# Pantothenate and CoA biosynthesis - Paenalcaligenes hominis
KEGG pathway phn00770
Organism: Paenalcaligenes hominis (Prokaryotes > Bacteria > Betaproteobacteria > Paenalcaligenes)
Projected from a reference pathway through KEGG orthologs, so not all of it need apply to this organism.
Class: Metabolism > Metabolism of cofactors and vitamins

Pantothenate biosynthesis, valine/L-aspartate => pantothenate (module M00119, partly present):
Step 1: L-Valine <=> 3-Methyl-2-oxobutanoic acid. Reaction R01214. No gene is listed for this step.
Step 2: 3-Methyl-2-oxobutanoic acid => 2-Dehydropantoate. 5,10-Methylenetetrahydrofolate + 3-Methyl-2-oxobutanoic acid + H2O <=> Tetrahydrofolate + 2-Dehydropantoate (R01226, EC 2.1.2.11). Catalysed by 3-methyl-2-oxobutanoate hydroxymethyltransferase: PAEH1_07560.
Step 3: 2-Dehydropantoate <=> (R)-Pantoate. Reaction R02472. No gene is listed for this step.
Step 4: New starting compound: L-Aspartate => beta-Alanine. L-Aspartate <=> beta-Alanine + CO2 (R00489, EC 4.1.1.11). Catalysed by aspartate 1-decarboxylase: PAEH1_08310.
Step 5: (R)-Pantoate + beta-Alanine => Pantothenate. ATP + (R)-Pantoate + beta-Alanine <=> AMP + Diphosphate + Pantothenate (R02473, EC 6.3.2.1). Catalysed by pantoate--beta-alanine ligase: PAEH1_07015.

Further reactions:
* D-4'-Phosphopantothenate => (R)-4'-Phosphopantothenoyl-L-cysteine. CTP + D-4'-Phosphopantothenate + L-Cysteine <=> CMP + Diphosphate + (R)-4'-Phosphopantothenoyl-L-cysteine (R04231, EC 6.3.2.5). Catalysed by phosphopantothenoylcysteine decarboxylase / phosphopantothenate---cysteine ligase: PAEH1_03235.
* (R)-4'-Phosphopantothenoyl-L-cysteine => Pantetheine 4'-phosphate. (R)-4'-Phosphopantothenoyl-L-cysteine <=> Pantetheine 4'-phosphate + CO2 (R03269, EC 4.1.1.36). Catalysed by phosphopantothenoylcysteine decarboxylase / phosphopantothenate---cysteine ligase: PAEH1_03235.
* Pantothenate => D-4'-Phosphopantothenate. ATP + Pantothenate <=> ADP + D-4'-Phosphopantothenate (R03018, EC 2.7.1.33). Catalysed by type III pantothenate kinase: PAEH1_09440.
* CoA + Apo-[acyl-carrier protein] => Acyl-carrier protein + Adenosine 3',5'-bisphosphate. CoA + Apo-[acyl-carrier protein] <=> Adenosine 3',5'-bisphosphate + Acyl-carrier protein (R01625, EC 2.7.8.7, 2.7.8.-). Catalysed by holo-[acyl-carrier protein] synthase: PAEH1_04415; 4'-phosphopantetheinyl transferase: PAEH1_09590.
* Pyruvate => (S)-2-Acetolactate. (S)-2-Acetolactate + CO2 <=> 2 Pyruvate (R00226, EC 2.2.1.6). Catalysed by acetolactate synthase I/II/III large subunit: PAEH1_03460, PAEH1_07365; acetolactate synthase I/III small subunit: PAEH1_05450.
* (S)-2-Acetolactate => (R)-2,3-Dihydroxy-3-methylbutanoate. (R)-2,3-Dihydroxy-3-methylbutanoate + NADP+ <=> (S)-2-Acetolactate + NADPH + H+ (R04439, EC 1.1.1.86). Catalysed by ketol-acid reductoisomerase: PAEH1_05445.
* (R)-2,3-Dihydroxy-3-methylbutanoate => 3-Methyl-2-oxobutanoic acid. (R)-2,3-Dihydroxy-3-methylbutanoate <=> 3-Methyl-2-oxobutanoic acid + H2O (R04441, EC 4.2.1.9). Catalysed by dihydroxy-acid dehydratase: PAEH1_10525.
* Pantetheine => Pantetheine 4'-phosphate. ATP + Pantetheine <=> ADP + Pantetheine 4'-phosphate (R02971, EC 2.7.1.33). Catalysed by type III pantothenate kinase: PAEH1_09440.
* N-((R)-Pantothenoyl)-L-cysteine => (R)-4'-Phosphopantothenoyl-L-cysteine. ATP + N-((R)-Pantothenoyl)-L-cysteine <=> ADP + (R)-4'-Phosphopantothenoyl-L-cysteine (R04391, EC 2.7.1.33). Catalysed by type III pantothenate kinase: PAEH1_09440.
